L-phenylalanine biosynthesis in Indolivaga macrotermitis

Class: Amino-acid biosynthesis. Proteins placed by automatic annotation (unreviewed entries).

Sub-pathway: phenylpyruvate from prephenate
Step 1 of 1: prephenate dehydratase (EC 4.2.1.51). Genes: SAMN05444362_11050 (A0A1M5EIT2)
  prephenate + H(+) = 3-phenylpyruvate + CO2 + H2O [RHEA:21648]
